Cadherin signaling - Theropithecus gelada (gelada)
KEGG pathway tge04519
Organism: Theropithecus gelada (gelada) (Eukaryotes > Animals > Mammals > Primates)
The steps and any description are KEGG's general ones. This genome's genes are matched to them by orthology.

## Interactions and regulation (reference wiring, genes placed by orthology)
The complex of WASF1 + ABI2 + BRK1 + NCKAP1L/NCKAP1 + CYFIP2/CYFIP1 activates ARPC5L group (ARPC5L, ARPC5, ARPC4, ARPC3, ARPC1B, ARPC1A, ACTR3B, ACTR3, ACTR2, ARPC2).
ARPC5L group activates ACTG1 group (ACTG1, ACTB, 112611351 [ACTB_G1], 112617717 [ACTB_G1], 112629346 [ACTB_G1], 112630227 [ACTB_G1]).
WNT16 group (WNT16, WNT4, WNT1, WNT2B, WNT2, WNT3, WNT3A, WNT5A, WNT5B, WNT6, WNT7A, WNT7B, WNT8A, WNT8B, WNT10B, WNT10A, WNT11, WNT9A, WNT9B, 112617012 [WNT3]) activates the complex of LRP5/LRP6 + FZD9 group (FZD9, FZD10, FZD2, FZD8, FZD5, FZD3, FZD1, FZD7, FZD4, FZD6).
The complex of LRP5/LRP6 + FZD9 group activates DVL2 group (DVL2, DVL3, 112617036 [DVL], 112617045 [DVL]).
DVL2 group inhibits the complex of GSK3B + AXIN1/AXIN2 + APC2/APC.
CDH2 group (CDH2, CDH3, CDH4, CDH5, CDH7, CDH10, CDH11, CDH12, CDH13, CDH15, CDH16, CDH17, CDH18, CDH20, CDH19, CDH26, CDH23, CDH22, CDH1) dissociates from CTNND1/CTNND2 and CTNNB1.
CTNND1/CTNND2 activates VAV2/VAV1/VAV3.
CTNND1/CTNND2 inhibits RHOC/RHOA/112622050 [RHOA].
VAV2/VAV1/VAV3 activates CDC42 and RAC1/RAC2/RAC3.
RHOC/RHOA/112622050 [RHOA] activates ROCK1/ROCK2.
ROCK1/ROCK2 indirectly activates CHUK group (CHUK, IKBKB, IKBKG, 112616847 [IKBKG]).
CHUK group phosphorylates NFKBIA.
NFKBIA dissociates from the complex of NFKB1 + RELA.
CTNNB1 indirectly activates CTNNB1.
CTNNB1 dissociates from CTNNA2/CTNNA1/CTNNA3.
CTNNB1 activates the complex of LEF1 group (LEF1, TCF7, TCF7L2, TCF7L1) + CREBBP/EP300.
CTNNA2/CTNNA1/CTNNA3 inhibits CHUK group.
GSK3B inhibits CTNNB1 by phosphorylation.
The complex of PCDHB13 group (PCDHB13, PCDHB8, PCDHB2, PCDHB11, PCDHB3, PCDHB12, PCDHB5, PCDHB4, PCDHB7, PCDHB6, PCDHB1, PCDHB15, PCDHB14, 112626235 [PCDHB], 112626657 [PCDHB], 112626662 [PCDHB], 112626668 [PCDHB]) + 112626416 [PCDHGC] inhibits PTK2B and PTK2.
PTK2B inhibits RAC1/RAC2/RAC3.
PTK2B inhibits GSK3B by phosphorylation.
RAC1/RAC2/RAC3 activates WASF1.
112626416 [PCDHGC] indirectly activates AXIN1/AXIN2.
AXIN1/AXIN2 activates the complex of GSK3B + APC2/APC + CSNK1A1L/CSNK1A1.
112626416 [PCDHGC] inhibits CTNNB1.
PPP1R1B inhibits PPP1CA group (PPP1CA, PPP1CC, PPP1CB, 112604670 [PPP1C]).
CDH2 group binds CTNNB1, JUP and CTNND1/CTNND2.
CDH2 group activates EGFR/ERBB2, FGFR1, MET, FLT4/KDR, IGF1R and PDGFRA/PDGFRB.
CTNND1/CTNND2 activates ARHGAP35.
ARHGAP35 inhibits RHOC/RHOA/112622050 [RHOA].
JUP binds CTNNA2/CTNNA1/CTNNA3.
CTNNA2/CTNNA1/CTNNA3 binds WTIP/LIMD1/AJUBA, ACTG1 group and FMN1 group (FMN1, AFDN, LIMA1, TJP1, VCL, ACTN4, ACTN1).
CTNNA2/CTNNA1/CTNNA3 activates the complex of WWC1 + NF2.
WTIP/LIMD1/AJUBA indirectly activates the complex of TEAD1 group (TEAD1, TEAD2, TEAD3, TEAD4) + YAP1/WWTR1.
WTIP/LIMD1/AJUBA inhibits the complex of LATS2/LATS1 + MOB1A/MOB1B.
The complex of LATS2/LATS1 + MOB1A/MOB1B inhibits the complex of TEAD1 group + YAP1/WWTR1 by phosphorylation.
FMN1 group binds ACTG1 group.
CTNNB1 binds CTNNA2/CTNNA1/CTNNA3.
WWC1 activates the complex of LATS2/LATS1 + MOB1A/MOB1B.
NF2 activates the complex of SAV1 + STK3.
The complex of SAV1 + STK3 activates LATS2/LATS1 by phosphorylation.
PCDH20 group (PCDH20, PCDH9, PCDH11X, PCDH7, PCDH1) inhibits PPP1CA group and CTNNB1.
PCDH17 group (PCDH17, PCDH19, PCDH18, PCDH10, PCDH12, 112610914 [PCDH12_17_18]) indirectly activates the complex of GSK3B + APC2/APC + CSNK1A1L/CSNK1A1.
PCDH17 group activates TAOK1/TAOK3/112613887 [TAO].
PCDH17 group binds CDH2/CDH11.
TAOK1/TAOK3/112613887 [TAO] activates MAP2K3 by phosphorylation.
MAP2K3 activates MAPK14 group (MAPK14, MAPK13, MAPK11, MAPK12) by phosphorylation.
MAPK14 group activates the complex of CDH2 + PCDH17 group + TAOK1/TAOK3/112613887 [TAO].
EGFR/ERBB2 indirectly activates RRAS2 group (RRAS2, MRAS, HRAS, KRAS, NRAS, RRAS).
RRAS2 group activates RAF1.
RAF1 activates MAP2K1/MAP2K2 by phosphorylation.
MAP2K1/MAP2K2 activates MAPK3/MAPK1 by phosphorylation.
PCDH17 group binds CDH2 and the complex of WASF1 + ABI2 + BRK1 + NCKAP1L/NCKAP1 + CYFIP2/CYFIP1.
The complex of WASF1 + ABI2 + BRK1 + NCKAP1L/NCKAP1 + CYFIP2/CYFIP1 activates ARPC5L group.
ACTG1 group indirectly activates CDH2 and GABRR3 group (GABRR3, GABRR1, GABRR2, GABRA3, GABRA4, GABRA2, GABRA6, GABRA1, GABRA5, GABRB1, GABRB2, GABRB3, GABRD, GABRE, GABRG1, GABRG2, GABRG3, GABRP, GABRQ).
PCDH17 group binds GABRR3 group.
DSG1 binds ERBIN.
ERBIN inhibits SHOC2.
SHOC2 activates RRAS2 group.
DSG3 binds PKP1.
PKP1 inhibits the complex of YWHAZ group (YWHAZ, YWHAB, YWHAQ, YWHAE, YWHAG, YWHAH) + YAP1/WWTR1.
PKP2 indirectly activates YAP1/WWTR1.
PCDH15 binds CDH23.
CDH23 binds USH1C/USH1G.
USH1C/USH1G binds MYO1C group (MYO1C, MYO1D, MYO1F, MYO1G, MYO1E, MYO1H, MYO1A, MYO1B, MYO7A).
CDH23 binds PCDH15.
PCDH15 binds the complex of LHFPL6 group (LHFPL6, LHFPL1, LHFPL4, LHFPL3, LHFPL5, LHFPL2) + TMIE + TMC1 group (TMC1, TMC8, TMC6, TMC4, TMC5, TMC7, TMC3, TMC2) + CIB2.
WNT16 group activates the complex of LRP5/LRP6 + FZD9 group.
The complex of LRP5/LRP6 + FZD9 group indirectly activates CTNNB1.
CTNNB1 activates the complex of LEF1 group + CREBBP/EP300.
The complex of DSG4 group (DSG4, DSG1, DSG2, DSG3) + DSC1/DSC2/DSC3 binds the complex of PKP3/PKP1/PKP2 + DSP + JUP.
The complex of DSG4 group + DSC1/DSC2/DSC3 indirectly activates GJA1 and SCN3B group (SCN3B, SCN1B, SCN2B, SCN4B, SCN5A).
The complex of PKP3/PKP1/PKP2 + DSP + JUP binds KRT35 group (KRT35, KRT32, KRT34, KRT33A, KRT20, KRT28, KRT10, KRT36, KRT40, KRT24, KRT27, KRT25, KRT26, KRT39, KRT9, KRT15, KRT14, KRT16, KRT13, KRT17, KRT19, KRT23, KRT12, KRT18, KRT8, KRT2, KRT76, KRT1, KRT3, KRT75, KRT84, KRT5, KRT4, KRT73, KRT79, KRT74, KRT71, KRT78, KRT72, KRT82, KRT7, KRT80, DES, VIM, 112609282 [KRT1], 112609283 [KRT1], 112609287 [KRT1], 112609288 [KRT1], 112609289 [KRT1], 112616858 [KRT2], 112619078 [KRT2], 112619079 [KRT2], 112625971 [KRT2], 112630482 [KRT2], 112634216 [KRT2], 112634217 [KRT2], 112634218 [KRT2], 112635137 [KRT2], 112635352 [KRT2], 112635353 [KRT2], 112635354 [KRT2], 112635355 [KRT2], 112635356 [KRT2]).
JUP inhibits CTNNB1.
DCHS1/DCHS2 binds FAT4.
FAT4 binds AMOTL1/AMOTL2, the complex of MPDZ + PALS1 and ATN1/RERE.
CELSR3/CELSR2/CELSR1 binds the complex of CELSR3/CELSR2/CELSR1 + VANGL1/VANGL2.
FAT3/FAT1/FAT2 binds ATN1/RERE, ABI2 group (ABI2, NCKAP1L, NCKAP1, CYFIP2, CYFIP1, BRK1, WASF1) and EVL/ENAH/VASP.
VANGL1/VANGL2 activates PRICKLE3 group (PRICKLE3, PRICKLE1, PRICKLE2, PRICKLE4, 112617289 [PRICKLE]).
WNT5A/WNT5B/WNT11 activates the complex of CELSR3/CELSR2/CELSR1 + FZD9 group.
The complex of CELSR3/CELSR2/CELSR1 + FZD9 group activates the complex of DVL2 group + ANKRD6.
The complex of DVL2 group + ANKRD6 activates DAAM2/DAAM1.
The complex of DVL2 group + ANKRD6 indirectly activates RAC1/RAC2/RAC3.
DAAM2/DAAM1 dissociates from RHOC/RHOA/112622050 [RHOA].
RHOC/RHOA/112622050 [RHOA] indirectly activates MAPK10/MAPK9/MAPK8.
RAC1/RAC2/RAC3 indirectly activates MAPK10/MAPK9/MAPK8.

## Genes
WNT2B (112617224): protein Wnt-2b isoform X1 [K00182]
WNT2 (112620705): protein Wnt-2 [K00182]
WNT3 (112609646): proto-oncogene Wnt-3 [K00312]
WNT3A (112616995): wingless-type MMTV integration site family, member 3 [K00312]
112617012: wingless-type MMTV integration site family, member 3 [K00312]
WNT4 (112630880): protein Wnt-4 [K00408]
WNT5A (112619680): protein Wnt-5a isoform X1 [K00444]
WNT5B (112635051): protein Wnt-5b isoform X1 [K00444]
WNT6 (112636290): protein Wnt-6 [K00445]
WNT7A (112619206): protein Wnt-7a [K00572]
WNT7B (112633481): protein Wnt-7b isoform X1 [K00572]
WNT8A (112626720): protein Wnt-8a [K00714]
WNT8B (112631846): protein Wnt-8b [K00714]
WNT9A (112606648): protein Wnt-9a [K01064]
WNT9B (112609925): protein Wnt-9b [K01064]
WNT10B (112635335): protein Wnt-10b [K01357]
WNT10A (112636269): protein Wnt-10a [K01357]
WNT11 (112606460): protein Wnt-11 [K01384]
WNT16 (112620719): protein Wnt-16 isoform X1 [K01558]
APC2 (112612730): adenomatous polyposis coli protein 2 [K02085]
APC (112625954): adenomatous polyposis coli protein isoform X1 [K02085]
CTNNB1 (112618943): catenin beta-1 isoform X1 [K02105]
AXIN1 (112613775): axin-1 isoform X1 [K02157]
FZD2 (112610403): frizzled-2 [K02235]
FZD3 (112630226): frizzled-3 [K02329]
DVL2 (112608975): segment polarity protein dishevelled homolog DVL-2 isoform X1 [K02353]
112617036: segment polarity protein dishevelled [K02353]
112617045: segment polarity protein dishevelled [K02353]
DVL3 (112618281): segment polarity protein dishevelled homolog DVL-3 isoform X1 [K02353]
FZD4 (112607389): frizzled-4 [K02354]
FZD8 (112631803): frizzled-8 [K02375]
FZD5 (112636167): frizzled-5 [K02375]
FZD6 (112630429): frizzled-6 isoform X1 [K02376]
FZD1 (112621499): frizzled-1 [K02432]
FZD7 (112636605): frizzled-7 [K02432]
NFKB1 (112624752): nuclear factor NF-kappa-B p105 subunit isoform X1 [K02580]
TCF7 (112626303): LOW QUALITY PROTEIN: transcription factor 7 [K02620]
HRAS (112607359): GTPase HRas isoform X1 [K02833]
FZD9 (112620236): frizzled-9 [K02842]
FZD10 (112635061): frizzled-10 [K02842]
LRP5 (112606647): low-density lipoprotein receptor-related protein 5 isoform X1 [K03068]
LRP6 (112634557): low-density lipoprotein receptor-related protein 6 isoform X1 [K03068]
GSK3B (112618595): glycogen synthase kinase-3 beta isoform X1 [K03083; EC 2.7.11.26]
WNT1 (112635320): proto-oncogene Wnt-1 [K03209]
EGFR (112620091): epidermal growth factor receptor isoform X1 [K04361; EC 2.7.10.1]
FGFR1 (112629744): fibroblast growth factor receptor 1 isoform X1 [K04362; EC 2.7.10.1]
PDGFRA (112625154): platelet-derived growth factor receptor alpha isoform X1 [K04363; EC 2.7.10.1]
RAF1 (112619721): RAF proto-oncogene serine/threonine-protein kinase isoform X1 [K04366; EC 2.7.11.1]
MAP2K1 (112627624): dual specificity mitogen-activated protein kinase kinase 1 isoform X1 [K04368; EC 2.7.12.2]
MAP2K2 (112612394): LOW QUALITY PROTEIN: dual specificity mitogen-activated protein kinase kinase 2 [K04369; EC 2.7.12.2]
MAPK3 (112614214): mitogen-activated protein kinase 3 isoform X1 [K04371; EC 2.7.11.24]
MAPK1 (112632792): mitogen-activated protein kinase 1 isoform X1 [K04371; EC 2.7.11.24]
AXIN2 (112609478): axin-2 isoform X1 [K04385]
RAC1 (112620191): ras-related C3 botulinum toxin substrate 1 isoform X1 [K04392]
CDC42 (112627433): cell division control protein 42 homolog isoform X1 [K04393]
STK3 (112629923): serine/threonine-protein kinase 3 isoform X1 [K04412]
TAOK1 (112609150): serine/threonine-protein kinase TAO1 isoform X1 [K04429; EC 2.7.11.1]
112613887: serine/threonine-protein kinase TAO2-like [K04429; EC 2.7.11.1]
TAOK3 (112634479): serine/threonine-protein kinase TAO3 isoform X1 [K04429; EC 2.7.11.1]
MAP2K3 (112608997): dual specificity mitogen-activated protein kinase kinase 3 isoform X1 [K04432; EC 2.7.12.2]
MAPK10 (112624632): mitogen-activated protein kinase 10 isoform X1 [K04440; EC 2.7.11.24]
MAPK9 (112626308): mitogen-activated protein kinase 9 isoform X1 [K04440; EC 2.7.11.24]
MAPK8 (112631631): mitogen-activated protein kinase 8 isoform X1 [K04440; EC 2.7.11.24]
MAPK14 (112622701): mitogen-activated protein kinase 14 isoform X1 [K04441; EC 2.7.11.24]
MAPK13 (112623522): mitogen-activated protein kinase 13 isoform X1 [K04441; EC 2.7.11.24]
MAPK11 (112633066): mitogen-activated protein kinase 11 [K04441; EC 2.7.11.24]
MAPK12 (112633654): mitogen-activated protein kinase 12 isoform X1 [K04441; EC 2.7.11.24]
CHUK (112632013): inhibitor of nuclear factor kappa-B kinase subunit alpha isoform X1 [K04467; EC 2.7.11.10]
TCF7L1 (112604528): transcription factor 7-like 1 [K04490]
TCF7L2 (112631247): transcription factor 7-like 2 isoform X1 [K04491]
LEF1 (112624710): lymphoid enhancer-binding factor 1 isoform X1 [K04492]
CREBBP (112614062): CREB-binding protein isoform X1 [K04498; EC 2.3.1.48]
EP300 (112632825): histone acetyltransferase p300 isoform X1 [K04498; EC 2.3.1.48]
PSEN1 (112628561): presenilin 1 [K04505; EC 3.4.23.-]
VANGL1 (112609195): vang-like [K04510]
VANGL2 (112630828): vang-like [K04510]
PRICKLE3 (112614996): prickle [K04511]
PRICKLE1 (112617269): prickle [K04511]
112617289: prickle [K04511]
PRICKLE2 (112619160): prickle [K04511]
PRICKLE4 (112622478): prickle [K04511]
DAAM2 (112623164): disheveled-associated activator of morphogenesis 2 [K04512]
DAAM1 (112628877): disheveled-associated activator of morphogenesis 1 isoform X1 [K04512]
RHOC (112608311): rho-related GTP-binding protein RhoC isoform X1 [K04513]
RHOA (112618614): transforming protein RhoA isoform X1 [K04513]
112622050: Ras homolog gene family, member A [K04513]
ROCK1 (112611421): rho-associated protein kinase 1 [K04514; EC 2.7.11.39]
PSEN2 (112610462): presenilin 2 [K04522; EC 3.4.23.-]
CELSR1 (112633171): cadherin EGF LAG seven-pass G-type receptor 1 [K04600]
CELSR2 (112626985): cadherin EGF LAG seven-pass G-type receptor 2 [K04601]
CELSR3 (112618615): cadherin EGF LAG seven-pass G-type receptor 3 [K04602]
NFKBIA (112628601): NF-kappa-B inhibitor alpha [K04734]
RELA (112605794): transcription factor p65 isoform X1 [K04735]
SCN5A (112618304): voltage-gated sodium channel type V alpha [K04838]
SCN1B (112612345): voltage-gated sodium channel type I beta [K04845]
SCN2B (112606518): voltage-gated sodium channel type II beta [K04846]
SCN3B (112606141): voltage-gated sodium channel type III beta [K04847]
SCN4B (112606332): voltage-gated sodium channel type IV beta [K04848]
ERBB2 (112608971): receptor tyrosine-protein kinase erbB-2 [K05083; EC 2.7.10.1]
IGF1R (112628505): insulin-like growth factor 1 receptor isoform X1 [K05087; EC 2.7.10.1]
PDGFRB (112626117): platelet-derived growth factor receptor beta isoform X1 [K05089; EC 2.7.10.1]
FLT4 (112626121): vascular endothelial growth factor receptor 3 isoform X1 [K05097; EC 2.7.10.1]
KDR (112624522): vascular endothelial growth factor receptor 2 [K05098; EC 2.7.10.1]
MET (112620574): hepatocyte growth factor receptor isoform X1 [K05099; EC 2.7.10.1]
RYK (112619445): tyrosine-protein kinase RYK isoform X1 [K05128; EC 2.7.10.1]
GABRA3 (112615693): gamma-aminobutyric acid receptor subunit alpha-3 [K05175]
GABRA4 (112624580): gamma-aminobutyric acid receptor subunit alpha-4 isoform X1 [K05175]
GABRA2 (112624668): gamma-aminobutyric acid receptor subunit alpha-2 isoform X1 [K05175]
GABRA6 (112626042): gamma-aminobutyric acid receptor subunit alpha-6 isoform X1 [K05175]
GABRA1 (112626559): gamma-aminobutyric acid receptor subunit alpha-1 [K05175]
GABRA5 (112627608): gamma-aminobutyric acid receptor subunit alpha-5 [K05175]
GABRB1 (112624581): gamma-aminobutyric acid receptor subunit beta-1 isoform X1 [K05181]
GABRB2 (112626085): gamma-aminobutyric acid receptor subunit beta-2 isoform X1 [K05181]
GABRB3 (112627893): gamma-aminobutyric acid receptor subunit beta-3 isoform X1 [K05181]
GABRD (112627607): gamma-aminobutyric acid receptor subunit delta [K05184]
GABRE (112616542): gamma-aminobutyric acid receptor subunit epsilon [K05185]
GABRG1 (112624934): gamma-aminobutyric acid receptor subunit gamma-1 isoform X1 [K05186]
GABRG2 (112626448): gamma-aminobutyric acid receptor subunit gamma-2 isoform X1 [K05186]
GABRG3 (112627721): gamma-aminobutyric acid receptor subunit gamma-3 [K05186]
GABRP (112625994): gamma-aminobutyric acid receptor subunit pi [K05189]
GABRR3 (112619479): gamma-aminobutyric acid receptor subunit rho-3 [K05190]
GABRR1 (112623016): gamma-aminobutyric acid receptor subunit rho-1 isoform X1 [K05190]
GABRR2 (112623380): gamma-aminobutyric acid receptor subunit rho-2 isoform X1 [K05190]
GABRQ (112615306): gamma-aminobutyric acid receptor subunit theta [K05192]
ATN1 (112635579): atrophin-1 (dentatorubral-pallidoluysian atrophy protein) [K05626]
RERE (112620120): arginine-glutamic acid dipeptide repeats protein isoform X1 [K05628]
CDH1 (112613986): cadherin-1 isoform X1 [K05689]
CTNND1 (112605817): catenin (cadherin-associated protein), delta 1 [K05690]
CTNNA2 (112604702): catenin alpha-2 isoform X1 [K05691]
CTNNA1 (112625763): catenin alpha-1 isoform X1 [K05691]
CTNNA3 (112631644): catenin alpha-3 [K05691]
ACTG1 (112609651): actin, cytoplasmic 2 isoform X1 [K05692]
112611351: actin, cytoplasmic 1 isoform X1 [K05692]
112617717: actin, cytoplasmic 2-like [K05692]
112629346: actin, cytoskeletal 4-like [K05692]
112630227: LOW QUALITY PROTEIN: actin, alpha skeletal muscle-like [K05692]
ACTB (112634325): actin, cytoplasmic 1 isoform X1 [K05692]
ACTN4 (112612727): alpha-actinin-4 isoform X1 [K05699]
ACTN1 (112629059): alpha-actinin-1 isoform X1 [K05699]
VCL (112631973): vinculin isoform X1 [K05700]
TJP1 (112627572): tight junction protein ZO-1 isoform X1 [K05701]
AFDN (112622839): afadin isoform X1 [K05702]
PTK2 (112630666): focal adhesion kinase 1 isoform X1 [K05725; EC 2.7.10.2]
VAV2 (112608366): guanine nucleotide exchange factor VAV2 isoform X1 [K05730]
VAV1 (112612520): proto-oncogene vav isoform X1 [K05730]
VAV3 (112624809): guanine nucleotide exchange factor VAV3 isoform X1 [K05730]
ARHGAP35 (112612165): rho GTPase-activating protein 35 [K05732]
ENAH (112623370): enabled [K05746]
CYFIP2 (112626878): cytoplasmic FMR1 interacting protein [K05749]
CYFIP1 (112628014): cytoplasmic FMR1 interacting protein [K05749]
NCKAP1L (112634899): NCK-associated protein 1 [K05750]
NCKAP1 (112635938): NCK-associated protein 1 [K05750]
ABI2 (112636007): abl interactor 2 [K05751]
BRK1 (112618303): chromosome 3 open reading frame 10 [K05752]
WASF1 (112622343): wiskott-Aldrich syndrome protein family member 1 [K05753]
ARPC5L (112608597): actin-related protein 2/3 complex subunit 5-like protein [K05754]
ARPC5 (112613193): actin-related protein 2/3 complex subunit 5 isoform X1 [K05754]
ARPC4 (112618670): actin-related protein 2/3 complex subunit 4 isoform X1 [K05755]
ARPC3 (112634115): actin-related protein 2/3 complex subunit 3 [K05756]
ARPC1B (112621198): actin-related protein 2/3 complex subunit 1B isoform X1 [K05757]
ARPC1A (112621200): actin-related protein 2/3 complex subunit 1A [K05757]
ARPC2 (112635922): actin-related protein 2/3 complex subunit 2 isoform X1 [K05758]
PTK2B (112630290): protein-tyrosine kinase 2-beta isoform X1 [K05871; EC 2.7.10.2]
PALS1 (112629019): MAGUK p55 subfamily member 5 isoform X1 [K06091]
MPDZ (112608104): multiple PDZ domain protein [K06095]
AMOTL1 (112606020): angiomotin like [K06104]
AMOTL2 (112618548): angiomotin like [K06104]
PSENEN (112613465): presenilin enhancer 2 [K06170]
PSENEN (112621520): presenilin enhancer 2 [K06170]
NCSTN (112628934): nicastrin [K06171]
APH1A (112618121): gamma-secretase subunit APH-1 [K06172]
APH1B (112627793): gamma-secretase subunit APH-1 [K06172]
112604670: serine/threonine-protein phosphatase PP1-gamma catalytic subunit [K06269; EC 3.1.3.16]
PPP1CA (112606994): serine/threonine-protein phosphatase PP1-alpha catalytic subunit isoform X1 [K06269; EC 3.1.3.16]
PPP1CC (112634287): serine/threonine-protein phosphatase PP1-gamma catalytic subunit [K06269; EC 3.1.3.16]
PPP1CB (112636950): serine/threonine-protein phosphatase PP1-beta catalytic subunit isoform X1 [K06269; EC 3.1.3.16]
VASP (112612368): vasodilator-stimulated phosphoprotein isoform X1 [K06274]
CDH5 (112614526): cadherin-5 [K06533]
YWHAE (112609727): 14-3-3 protein epsilon [K06630]
MOB1A (112604604): MOB kinase activator 1 [K06685]
MOB1B (112624553): MOB kinase activator 1 [K06685]
ADAM10 (112627561): disintegrin and metalloproteinase domain-containing protein 10 isoform X1 [K06704; EC 3.4.24.81]
CDH2 (112611432): cadherin-2 isoform X1 [K06736]
CDH3 (112613973): cadherin-3 isoform X1 [K06796]
CDH4 (112632942): cadherin-4 isoform X1 [K06797]
CDH7 (112611508): cadherin 7, type 2 [K06799]
CDH10 (112626250): cadherin 10, type 2, T2-cadherin [K06802]
CDH11 (112613997): cadherin 11, type 2, OB-cadherin [K06803]
CDH12 (112626366): cadherin 12, type 2, N-cadherin 2 [K06804]
CDH18 (112626089): cadherin 18, type 2 [K06805]
CDH19 (112611447): cadherin 19, type 2 [K06806]
CDH20 (112611635): cadherin 20, type 2 [K06807]
CDH13 (112613966): cadherin 13, H-cadherin [K06808]
CDH15 (112614401): cadherin-15 [K06809]
CDH16 (112614226): cadherin 16, KSP-cadherin [K06810]
CDH17 (112630000): cadherin 17, LI cadherin [K06811]
CDH22 (112633338): cadherin 22 [K06812]
CDH23 (112632078): cadherin 23 [K06813]
IKBKB (112629970): inhibitor of nuclear factor kappa-B kinase subunit beta isoform X1 [K07209; EC 2.7.11.10]
IKBKG (112616513): NF-kappa-B essential modulator isoform X1 [K07210]
112616847: NF-kappa-B essential modulator-like [K07210]
GJA1 (112622260): gap junction alpha-1 protein [K07372]
DSG1 (112611452): desmoglein 1 [K07596]
DSG2 (112611556): desmoglein-2 [K07597]
DSG3 (112611459): desmoglein 3 [K07598]
DSG4 (112611532): desmoglein 4 [K07599]
DSC1 (112611511): desmocollin 1 [K07600]
DSC2 (112611378): desmocollin-2 isoform X1 [K07601]
DSC3 (112611398): desmocollin 3 [K07602]
KRT35 (112609281): keratin, type I cuticular Ha5 [K07604]
112609282: keratin, type I cuticular Ha8 [K07604]
112609283: keratin, type I cuticular Ha7 [K07604]
KRT32 (112609284): keratin, type I cuticular Ha2 [K07604]
KRT34 (112609285): keratin, type I cuticular Ha4 [K07604]
112609287: keratin, type I cuticular Ha7-like [K07604]
112609288: keratin, type I cuticular Ha1 isoform X1 [K07604]
112609289: keratin, type I cuticular Ha3-II [K07604]
KRT33A (112609290): keratin, type I cuticular Ha3-I [K07604]
KRT20 (112609514): keratin, type I cytoskeletal 20 [K07604]
KRT28 (112609538): keratin, type I cytoskeletal 28 [K07604]
KRT10 (112609592): keratin, type I cytoskeletal 10 isoform X1 [K07604]
KRT36 (112609714): keratin, type I cuticular Ha6 isoform X1 [K07604]
KRT40 (112609723): keratin, type I cytoskeletal 40 [K07604]
KRT24 (112609728): keratin, type I cytoskeletal 24 [K07604]
KRT27 (112609762): keratin, type I cytoskeletal 27 isoform X1 [K07604]
KRT25 (112609781): keratin, type I cytoskeletal 25 [K07604]
KRT26 (112609886): keratin, type I cytoskeletal 26 [K07604]
KRT39 (112609902): keratin, type I cytoskeletal 39 [K07604]
KRT9 (112609955): keratin, type I cytoskeletal 9 [K07604]
KRT15 (112609956): keratin, type I cytoskeletal 15 [K07604]
KRT14 (112609957): keratin, type I cytoskeletal 14 [K07604]
KRT16 (112609958): keratin, type I cytoskeletal 16 [K07604]
KRT13 (112609959): keratin, type I cytoskeletal 13 isoform X1 [K07604]
KRT17 (112609960): keratin, type I cytoskeletal 17 isoform X1 [K07604]
KRT19 (112609962): keratin, type I cytoskeletal 19 [K07604]
KRT23 (112609964): keratin, type I cytoskeletal 23 isoform X1 [K07604]
KRT12 (112609981): keratin, type I cytoskeletal 12 [K07604]
KRT18 (112634133): keratin, type I cytoskeletal 18 [K07604]
112616858: keratin, type II cuticular Hb1-like [K07605]
112619078: keratin, type II cytoskeletal 6C [K07605]
112619079: keratin, type II cytoskeletal 6A [K07605]
112625971: keratin, type II cytoskeletal 7 [K07605]
112630482: keratin, type II cytoskeletal 7-like [K07605]
KRT8 (112634132): keratin, type II cytoskeletal 8 isoform X1 [K07605]
112634216: LOW QUALITY PROTEIN: keratin, type II cuticular Hb5-like [K07605]
112634217: LOW QUALITY PROTEIN: keratin, type II cytoskeletal 6A-like [K07605]
112634218: keratin, type II cytoskeletal 2 oral-like [K07605]
KRT2 (112635128): keratin, type II cytoskeletal 2 epidermal isoform X1 [K07605]
KRT76 (112635129): keratin, type II cytoskeletal 2 oral [K07605]
KRT1 (112635130): keratin, type II cytoskeletal 1 isoform X1 [K07605]
KRT3 (112635131): keratin, type II cytoskeletal 3 isoform X1 [K07605]
KRT75 (112635132): keratin, type II cytoskeletal 75 [K07605]
KRT84 (112635134): keratin, type II cuticular Hb4 [K07605]
KRT5 (112635135): keratin, type II cytoskeletal 5 isoform X1 [K07605]
KRT4 (112635136): keratin, type II cytoskeletal 4 [K07605]
112635137: keratin, type II cytoskeletal 1b isoform X1 [K07605]
KRT73 (112635139): keratin, type II cytoskeletal 73 [K07605]
KRT79 (112635140): keratin, type II cytoskeletal 79 isoform X1 [K07605]
KRT74 (112635141): keratin, type II cytoskeletal 74 [K07605]
KRT71 (112635142): keratin, type II cytoskeletal 71 [K07605]
KRT78 (112635143): keratin, type II cytoskeletal 78 isoform X1 [K07605]
KRT72 (112635144): keratin, type II cytoskeletal 72 isoform X1 [K07605]
KRT82 (112635145): keratin, type II cuticular Hb2 [K07605]
KRT7 (112635349): keratin, type II cytoskeletal 7 [K07605]
112635352: keratin, type II cuticular Hb5 isoform X1 [K07605]
112635353: keratin, type II cuticular Hb1 isoform X1 [K07605]
112635354: keratin, type II cuticular Hb3 [K07605]
112635355: keratin, type II cuticular Hb1-like [K07605]
112635356: keratin, type II cuticular Hb6 [K07605]
KRT80 (112635357): keratin, type II cytoskeletal 80 isoform X1 [K07605]
VIM (112631254): vimentin [K07606]
DES (112636742): desmin isoform X1 [K07610]
KRAS (112634105): GTPase KRas isoform X1 [K07827]
NRAS (112619416): GTPase NRas isoform X1 [K07828]
RRAS (112612574): ras-related protein R-Ras isoform X1 [K07829]
RRAS2 (112606963): ras-related protein R-Ras2 isoform X1 [K07830]
MRAS (112618821): ras-related protein M-Ras isoform X1 [K07831]
RAC2 (112633210): ras-related C3 botulinum toxin substrate 2 [K07860]
RAC3 (112609500): ras-related C3 botulinum toxin substrate 3 isoform X1 [K07861]
LATS2 (112610998): serine/threonine-protein kinase LATS2 [K08791; EC 2.7.11.1]
LATS1 (112622344): serine/threonine-protein kinase LATS1 isoform X1 [K08791; EC 2.7.11.1]
CSNK1A1L (112610950): casein kinase I isoform X1 [K08957; EC 2.7.11.1]
CSNK1A1 (112626371): casein kinase I isoform X1 [K08957; EC 2.7.11.1]
TEAD1 (112606111): transcriptional enhancer factor TEF-1 isoform X1 [K09448]
TEAD2 (112612283): transcriptional enhancer factor TEF-4 isoform X1 [K09448]
TEAD3 (112622286): transcriptional enhancer factor TEF-5 isoform X1 [K09448]
TEAD4 (112635383): transcriptional enhancer factor TEF-3 isoform X1 [K09448]
JUP (112609173): junction plakoglobin [K10056]
MYO1C (112609159): unconventional myosin-Ic isoform X1 [K10356]
MYO1D (112609257): unconventional myosin-Id isoform X1 [K10356]
MYO1F (112612491): LOW QUALITY PROTEIN: unconventional myosin-If [K10356]
MYO1G (112620673): unconventional myosin-Ig isoform X1 [K10356]
MYO1E (112627363): unconventional myosin-Ie [K10356]
MYO1H (112634884): unconventional myosin-Ih [K10356]
MYO1A (112635270): unconventional myosin-Ia isoform X1 [K10356]
MYO1B (112635948): unconventional myosin-Ib isoform X1 [K10356]
MYO7A (112606228): unconventional myosin-VIIa isoform X1 [K10359]
FMN1 (112627640): formin-1 isoform X1 [K10367]
DSP (112622294): desmoplakin isoform X1 [K10381]
PKP1 (112608533): plakophilin-1 isoform X1 [K10387]
PKP2 (112635367): plakophilin-2 isoform X1 [K12642]
ERBIN (112625922): erbb2-interacting protein [K12796]
PPP1R1B (112610290): protein phosphatase 1 regulatory subunit 1B [K15494]
YWHAZ (112630759): 14-3-3 protein zeta/delta [K16197]
YWHAB (112632736): 14-3-3 protein beta/alpha isoform X1 [K16197]
YWHAQ (112636937): 14-3-3 protein theta isoform X1 [K16197]
YWHAG (112620376): 14-3-3 protein gamma [K16198]
YWHAH (112632722): 14-3-3 protein eta isoform X1 [K16198]
PCDHB13 (112626206): protocadherin beta [K16494]
112626235: protocadherin beta [K16494]
112626657: protocadherin beta [K16494]
PCDHB8 (112626658): protocadherin beta [K16494]
PCDHB2 (112626659): protocadherin beta [K16494]
PCDHB11 (112626660): protocadherin beta [K16494]
PCDHB3 (112626661): protocadherin beta [K16494]
112626662: protocadherin beta [K16494]
PCDHB12 (112626663): protocadherin beta [K16494]
PCDHB5 (112626664): protocadherin beta [K16494]
PCDHB4 (112626665): protocadherin beta [K16494]
PCDHB7 (112626666): protocadherin beta [K16494]
PCDHB6 (112626667): protocadherin beta [K16494]
112626668: protocadherin beta [K16494]
PCDHB1 (112626754): protocadherin beta [K16494]
PCDHB15 (112626863): protocadherin beta [K16494]
PCDHB14 (112626958): protocadherin beta [K16494]
112626416: protocadherin gamma subfamily C [K16497]
PCDH20 (112610880): protocadherin delta 1 [K16498]
PCDH9 (112610986): protocadherin delta 1 [K16498]
PCDH11X (112615426): protocadherin delta 1 [K16498]
PCDH7 (112624790): protocadherin delta 1 [K16498]
PCDH1 (112626841): protocadherin delta 1 [K16498]
112610914: protocadherin 12/17/18, delta 2 [K16499]
PCDH17 (112611045): protocadherin 12/17/18, delta 2 [K16499]
PCDH19 (112615721): protocadherin 12/17/18, delta 2 [K16499, K28837]
PCDH18 (112625249): protocadherin 12/17/18, delta 2 [K16499]
PCDH10 (112625309): protocadherin 12/17/18, delta 2 [K16499]
PCDH12 (112625949): protocadherin 12/17/18, delta 2 [K16499]
PCDH15 (112631264): protocadherin-15 [K16500]
FAT3 (112606317): protocadherin Fat 1/3 [K16506]
FAT1 (112624457): protocadherin Fat 1/3 [K16506]
FAT2 (112626207): protocadherin Fat 1/3 [K16506]
DCHS1 (112607170): protocadherin-16/23 [K16507]
DCHS2 (112624901): protocadherin-16/23 [K16507]
FAT4 (112624930): protocadherin Fat 4 [K16669]
WTIP (112611823): LIM domain-containing protein [K16682]
LIMD1 (112619546): LIM domain-containing protein [K16682]
AJUBA (112628842): LIM domain-containing protein [K16682]
NF2 (112633083): merlin isoform X1 [K16684]
WWC1 (112626734): protein KIBRA [K16685]
SAV1 (112628293): scaffold protein salvador [K16686]
YAP1 (112606341): transcriptional coactivator YAP1 [K16687]
WWTR1 (112618262): WW domain-containing transcription regulator protein 1 [K16820]
ACTR2 (112636951): actin-related protein 2 isoform X1 [K17260]
ROCK2 (112604719): rho-associated protein kinase 2 isoform X1 [K17388; EC 2.7.11.39]
ACTR3B (112621180): actin-related protein 3B isoform X1 [K18584]
ACTR3 (112636691): actin-related protein 3 isoform X1 [K18584]
SHOC2 (112632083): leucine-rich repeat protein SHOC-2 [K19613]
ANKRD6 (112623849): ankyrin repeat domain-containing protein 6 [K21435]
USH1C (112606231): harmonin [K21877]
USH1G (112609733): Usher syndrome type-1G protein [K21878]
TMC1 (112607741): transmembrane channel-like protein [K21988]
TMC8 (112609633): transmembrane channel-like protein [K21988]
TMC6 (112609634): transmembrane channel-like protein [K21988]
TMC4 (112613069): transmembrane channel-like protein [K21988]
TMC5 (112614131): transmembrane channel-like protein [K21988]
TMC7 (112614258): transmembrane channel-like protein [K21988]
TMC3 (112627764): transmembrane channel-like protein [K21988]
TMC2 (112633332): transmembrane channel-like protein [K21988]
CDH26 (112633252): cadherin 26 [K22658]
LIMA1 (112635262): LIM domain and actin-binding protein 1 isoform X1 [K23026]
EVL (112628459): Ena/VASP-like protein [K23487]
CTNND2 (112625976): catenin delta-2 [K23491]
CIB2 (112627388): calcium and integrin-binding family member 2 isoform X1 [K23837]
LHFPL6 (112610909): LHFPL tetraspan subfamily member protein [K23893]
LHFPL1 (112615956): LHFPL tetraspan subfamily member protein [K23893]
LHFPL4 (112618622): LHFPL tetraspan subfamily member protein [K23893]
LHFPL3 (112620781): LHFPL tetraspan subfamily member protein [K23893]
LHFPL5 (112622570): LHFPL tetraspan subfamily member protein [K23893]
LHFPL2 (112626771): LHFPL tetraspan subfamily member protein [K23893]
TMIE (112619151): transmembrane inner ear expressed protein [K23907]
PKP3 (112606117): plakophilin 3 [K28841]
